Energy Metabolism in Desulfobacca acetoxidans DSM 11109
Subsystem of EMBL GEMs Desulfobacca acetoxidans DSM 11109, a genome-scale metabolic model of Desulfobacca acetoxidans DSM 11109. It holds 6 reactions and 8 genes.
The model file names no subsystems; reactions are grouped by the subsystem or pathway that their identifiers have in BiGG, VMH, KEGG or MetaCyc, so a group may be only a fragment of its pathway.

1. Menaquinone:FAD oxidoreductase (FADMQOR)
   FADH2 + Menaquinone 8 => FAD + Menaquinol 8  (cytosol)
   Genes: WP_013705548.1 and WP_013705549.1 and WP_013705817.1

2. Quinon:iron(III) oxidoreductase (FERIRDe)
   2 Fe3+ [extracellular space] + Ubiquinol [cytosol] => 2 Fe2+ [extracellular space] + 2 H+ [extracellular space] + Ubiquinone [cytosol]

3. NAD:FAD oxidoreductase (NADFADOR)
   FADH2 + 2 NAD+ + Ferredoxin (reduced form 4:2) <=> FAD + 2 NADH + Ferredoxin (oxidized form 4:2)  (cytosol)
   Genes: WP_013705548.1 and WP_013705549.1

4. NADH dehydrogenase (NADHDH)
   3 H+ [cytosol] + NADH [cytosol] + Ubiquinone [cytosol] => NAD+ [cytosol] + 2 H+ [extracellular space] + Ubiquinol [cytosol]
   Genes: WP_013706046.1 or WP_013706320.1

5. Rubredoxin oxidoreductase (RDXR)
   NADH + 2 Rubredoxin oxidized => H+ + NAD+ + 2 Rubredoxin reduced  (cytosol)
   Genes: WP_013707735.1 and WP_083800275.1

6. Rubredoxin oxygen reductase (ROO)
   4 H+ + O2 + 4 Rubredoxin reduced => 2 H2O + 4 Rubredoxin oxidized  (cytosol)
   Genes: WP_013707108.1 and WP_083800275.1

Genes: WP_013705548.1, WP_013705549.1, WP_013705817.1, WP_013706046.1, WP_013706320.1, WP_013707735.1, WP_083800275.1, WP_013707108.1